Organism: Spirodela polyrhiza
Source: MapMan bin assignment (MapMan store resource 545)

Genes assigned to this bin (1):
- spipo2g0019100

MapMan bin: Vesicle trafficking > retrograde trafficking > Coat protein I (COPI) coatomer machinery > coat protein recruiting > ARF-GTPase activities > ARF-GTPase (ARFC1)
Identifier: 22.2.1.2.1.3
Parent bin: Vesicle trafficking > retrograde trafficking > Coat protein I (COPI) coatomer machinery > coat protein recruiting > ARF-GTPase activities
